Beta-alanine biosynthesis in Stylonychia lemnae

Class: Amino-acid biosynthesis. Proteins placed by automatic annotation (unreviewed entries).

Other members. Genes: Contig2676.g107 (STYLEM_6081, A0A078A4L8)
